Organism: Amedibacillus dolichus. Proteins placed by automatic annotation (unreviewed entries).

Sub-pathway: CDP-diacylglycerol from sn-glycerol 3-phosphate
Step 3 of 3: phosphatidate cytidylyltransferase (EC 2.7.7.41). Genes: DWZ83_02225 (A0A415PQ83)
  a 1,2-diacyl-sn-glycero-3-phosphate + CTP + H(+) = a CDP-1,2-diacyl-sn-glycerol + diphosphate [RHEA:16229]

Pathway: CDP-diacylglycerol biosynthesis (phospholipid metabolism) in Amedibacillus dolichus.
